Organism: Bacillus anthracis Ames, genome GCF_000007845.1 (Bacilli); 3 of 3 orthologous groups of one pathway present.

- ThrB, Homoserine kinase (COG0083; EC 2.7.1.39): BA_RS09530 (WP_000612671.1, 297 aa)
  L-homoserine + ATP = O-phospho-L-homoserine + ADP + H(+)
- SrkA, Homoserine kinase (COG2334; EC 2.7.1.39): BA_RS03370 (WP_000401676.1, 323 aa), BA_RS05700 (WP_000122660.1, 262 aa), BA_RS10065 (WP_000941342.1, 292 aa), BA_RS12355 (WP_000661036.1, 315 aa), BA_RS13685 (WP_000573040.1, 332 aa), BA_RS15140 (WP_000680507.1, 327 aa)
  L-homoserine + ATP = O-phospho-L-homoserine + ADP + H(+)
- ThrC, Threonine synthase (COG0498; EC 4.2.3.1): BA_RS09525 (WP_000276457.1, 352 aa)
  O-phospho-L-homoserine + H2O = L-threonine + phosphate

Pathway or system: Threonine biosynthesis.
